Fructose and mannose metabolism in Campylobacter coli 14983A
Subsystem of AGORA2 Campylobacter coli 14983A, a genome-scale metabolic model of Campylobacter coli 14983A, version 2.01. It holds 9 reactions and 2 genes.

reaction | equation | compartment | EC | gene rule | PMID
FCI: L-fucose isomerase | L-fucose <=> L-fuculose | cytosol | 5.3.1.25 | - | -
FCLK: L-fuculokinase | ATP + L-fuculose => ADP + L-Fuculose 1-phosphate + H+ | cytosol | 2.7.1.51 | - | -
FCLPA: L-fuculose 1-phosphate aldolase | L-Fuculose 1-phosphate <=> Dihydroxyacetone phosphate + (S)-lactaldehyde | cytosol | 4.1.2.17 | - | -
FBA2: D-Fructose 1-Phosphate D-Glyceraldehyde-3-Phosphate-Lyase | D-Fructose 1-phosphate <=> Dihydroxyacetone phosphate + D-Glyceraldehyde | cytosol | 4.1.2.13 | CC14983A_RS02575 | -
HEX4: Hexokinase (D-Mannose:ATP) | ATP + D-Mannose => ADP + H+ + D-Mannose 6-phosphate | cytosol | 2.7.1.1, 2.7.1.7 | - | -
MAN1PT2: Mannose-1-Phosphate Guanylyltransferase (GDP) | GDP + H+ + D-Mannose 1-phosphate => GDP-alpha-D-mannose(2-) + phosphate | cytosol | 2.7.7.22 | - | -
MANISO: mannose isomerase | D-Mannose <=> D-Fructose | cytosol | - | - | -
KHK: Ketohexokinase | ATP + D-Fructose => ADP + D-Fructose 1-phosphate + H+ | cytosol | 2.7.1.3 | - | -
PMANMi: Phosphomannomutase, irreversible | D-Mannose 1-phosphate => D-Mannose 6-phosphate | cytosol | - | CC14983A_RS01810 | -